Organism: Solanum tuberosum
Source: PotatoCyc table of 20230103 (computationally predicted pathway/genome database)

Steps:
1. ATP + L-methionine + H2O => S-adenosyl-L-methionine + phosphate + diphosphate (EC 2.5.1.6)
   enzyme: methionine adenosyltransferase, encoded by Soltu.DM.01G040830, Soltu.DM.09G005320, Soltu.DM.10G024410, Soltu.DM.12G001940
2. S-adenosyl-L-methionine => 3 H+ + L-nicotianamine + 3 S-methyl-5'-thioadenosine (EC 2.5.1.43)
   enzyme: nicotianamine synthase, encoded by Soltu.DM.01G040240
3. L-nicotianamine + 2-oxoglutarate <=> L-glutamate + 3''-deamino-3''-oxonicotianamine (EC 2.6.1.80)
   enzyme: nicotianamine transferase, encoded by Soltu.DM.07G020120, Soltu.DM.10G004000
4. 3''-deamino-3''-oxonicotianamine + NAD(P)H + H+ => 2'-deoxymugineate + NAD(P)+ (EC 1.1.1.285)
   enzyme: 3′′-deamino-3′′-oxonicotianamine reductase, encoded by Soltu.DM.03G014840, Soltu.DM.05G005100, Soltu.DM.05G007100

Genes (10): Soltu.DM.01G040830, Soltu.DM.09G005320, Soltu.DM.10G024410, Soltu.DM.12G001940, Soltu.DM.01G040240, Soltu.DM.07G020120, Soltu.DM.10G004000, Soltu.DM.03G014840, Soltu.DM.05G005100, Soltu.DM.05G007100

This is the pathway 2'-deoxymugineic acid phytosiderophore biosynthesis

Identifier: PWY-5912
Synonyms: DMA biosynthesis; Fe acquisition; iron acquisition; strategy II Fe-acquisition
Pathway class: Siderophore and Metallophore Biosynthesis
Linked pathways: 2'-deoxymugineate -> iron reduction and absorption -> Fe(III)-phytosiderophore transport -> hydroxylated mugineic acid phytosiderophore biosynthesis
Expected taxonomic range: Poaceae
Expected taxonomic range: Poaceae
References: PMID 16926158, 18034312, 15781441, 17951455, 11346963

Summary (from the reference record of this pathway):
Higher plants display different mechanisms of iron absorption the dicots and non-grass monocots extrude both protons and reducing substances from the roots and increase ferric reductases activity in the root plasma membrane in response to Fe deficiency referred to as Strategy I or iron reduction and absorption. The graminaceous monocots or Strategy II plants solubilize Fe by secreting phytosiderophores or mugineate's as seen in Fe(III)-phytosiderophore transport. The uptake is said to be facilitated by a putative transporter for the phytosiderophore-ferric Fe(III)-PS complex without a reduction process. The secreted mugineate's solubilize Fe3+ in the rhizosphere and is reabsorbed as Fe(III)-MA complex into the root plasma membrane [PMID 15781441]. Among the grasses rice is the least efficient in Fe uptake and is prone to Fe deficiency. A mutant isolated with a defective nicotianamine transferase 1 NAAT enzyme exhibited higher Fe accumulation, it is shown that the interruption of MA biosynthesis increases the plant's potential to trigger latent Fe-accumulation systems in rice [PMID 17951455]. NAS and NAATactivities have to increase for a corresponding increase in the secretion of MA's in Fe-deficient plants. Metabolic engineering of these enzymes in Fe-deficient crops is a desired goal in agricultural biotechnology. Hordeum vulgare is resistant to Fe deficiency and most of the genes and corresponding enzymes of mugineate biosynthetic pathway have been isolated and characterized [PMID 11346963]. All these enzymes are expressed in roots of Fe-deficient plants.
